A KEGG organism pathway
Organism: Obesumbacterium proteus (Prokaryotes > Bacteria > Enterobacteria > Obesumbacterium)
Projected from a reference pathway through KEGG orthologs, so not all of it need apply to this organism.

[Genes]
- DSM2777_21520: RNA pyrophosphohydrolase [K08311; EC 3.6.1.-]
- rne (DSM2777_14685): ribonuclease E [K08300; EC 3.1.26.12]
- DSM2777_02320: ATP-dependent RNA helicase RhlB [K03732; EC 5.6.2.7]
- eno (DSM2777_20415): phosphopyruvate hydratase [K01689; EC 4.2.1.11]
- DSM2777_22825: polyribonucleotide nucleotidyltransferase [K00962; EC 2.7.7.8]
- DSM2777_17690: ATP-dependent RNA helicase RhlE [K11927; EC 5.6.2.7]
- DSM2777_23105: exoribonuclease R [K12573; EC 3.1.13.1]
- DSM2777_22815: DEAD/DEAH box helicase [K05592; EC 5.6.2.7]
- DSM2777_02135: ATP-dependent DNA helicase RecQ [K03654; EC 5.6.2.4]
- rho (DSM2777_02310): transcription termination factor Rho [K03628]
- DSM2777_03310: ATP-dependent 6-phosphofructokinase [K00850; EC 2.7.1.11]
- dnaK (DSM2777_06905): molecular chaperone DnaK [K04043]
- groEL (DSM2777_23390): molecular chaperone GroEL [K04077; EC 5.6.1.7]
- hfq (DSM2777_23140): RNA-binding protein Hfq [K03666]
- DSM2777_19135: RNA degradosome polyphosphate kinase [K00937; EC 2.7.4.1]
- pcnB (DSM2777_07510): poly(A) polymerase I [K00970; EC 2.7.7.19]

This pathway is RNA degradation - Obesumbacterium proteus.
KEGG pathway opo03018
Class: Genetic Information Processing > Folding, sorting and degradation
